Pathway: Arginine and proline metabolism - Suncus etruscus (white-toothed pygmy shrew)
KEGG pathway setr00330
Organism: Suncus etruscus (white-toothed pygmy shrew) (Eukaryotes > Animals > Mammals > Eulipotyphla)
Genes are placed on KEGG's reference pathway by orthology. The organism may not use every step.
Class: Metabolism > Amino acid metabolism

Proline metabolism (module M00972, complete in this genome)
1. L-Ornithine <=> L-Glutamate 5-semialdehyde. L-Ornithine + 2-Oxoglutarate <=> L-Glutamate 5-semialdehyde + L-Glutamate (R00667, EC 2.6.1.13). Catalysed by ornithine--oxo-acid transaminase: OAT (125994922).
2. L-Glutamate 5-semialdehyde <=> (S)-1-Pyrroline-5-carboxylate. L-Glutamate 5-semialdehyde <=> (S)-1-Pyrroline-5-carboxylate + H2O (R03314). Non-enzymatic.
3. (S)-1-Pyrroline-5-carboxylate <=> L-Proline. L-Proline + NAD+ <=> (S)-1-Pyrroline-5-carboxylate + NADH + H+ (R01248, EC 1.5.1.2). Catalysed by pyrroline-5-carboxylate reductase: PYCR3 (125997128), PYCR1 (126001485), PYCR2 (126013458). Alternatively: L-Proline + NADP+ <=> (S)-1-Pyrroline-5-carboxylate + NADPH + H+ (R01251, EC 1.5.1.2). Catalysed by pyrroline-5-carboxylate reductase: PYCR3, PYCR1, PYCR2.
4. L-Proline => (S)-1-Pyrroline-5-carboxylate. L-Proline + Quinone <=> (S)-1-Pyrroline-5-carboxylate + Hydroquinone (R01253, EC 1.5.5.2). Catalysed by proline dehydrogenase: PRODH (125995069).

Creatine pathway (module M00047, complete in this genome)
1. L-Arginine <=> Guanidinoacetate. L-Arginine + Glycine <=> L-Ornithine + Guanidinoacetate (R00565, EC 2.1.4.1). Catalysed by glycine amidinotransferase: GATM (126020898).
2. Guanidinoacetate => Creatine. S-Adenosyl-L-methionine + Guanidinoacetate <=> S-Adenosyl-L-homocysteine + Creatine (R01883, EC 2.1.1.2). Catalysed by guanidinoacetate N-methyltransferase: GAMT (126029636).
3. Creatine => Phosphocreatine. ATP + Creatine <=> ADP + Phosphocreatine (R01881, EC 2.7.3.2). Catalysed by creatine kinase: CKMT2 (125998254), CKMT1A (126020900), CKB (126033351); creatine kinase M-type: CKM (126028248).
4. Phosphocreatine => Creatinine. Phosphocreatine <=> Creatinine + Orthophosphate (R07420). Non-enzymatic.

Proline biosynthesis, glutamate => proline (module M00015, complete in this genome)
1. L-Glutamate => L-Glutamyl 5-phosphate. ATP + L-Glutamate <=> ADP + L-Glutamyl 5-phosphate (R00239, EC 2.7.2.11). Catalysed by delta-1-pyrroline-5-carboxylate synthetase: ALDH18A1 (126033815).
2. L-Glutamyl 5-phosphate => L-Glutamate 5-semialdehyde. L-Glutamate 5-semialdehyde + Orthophosphate + NADP+ <=> L-Glutamyl 5-phosphate + NADPH + H+ (R03313, EC 1.2.1.41). Catalysed by delta-1-pyrroline-5-carboxylate synthetase: ALDH18A1.
3. L-Glutamate 5-semialdehyde <=> (S)-1-Pyrroline-5-carboxylate. L-Glutamate 5-semialdehyde <=> (S)-1-Pyrroline-5-carboxylate + H2O (R03314). Non-enzymatic.
4. (S)-1-Pyrroline-5-carboxylate <=> L-Proline. Reaction R01251 (PYCR3, PYCR1, PYCR2), as in step 3 of module M00972.

Polyamine biosynthesis, arginine => ornithine => putrescine (module M00134, complete in this genome)
1. L-Arginine => L-Ornithine. L-Arginine + H2O <=> L-Ornithine + Urea (R00551, EC 3.5.3.1). Catalysed by arginase: ARG2 (126004049), ARG1 (126024751).
2. L-Ornithine => Putrescine. L-Ornithine <=> Putrescine + CO2 (R00670, EC 4.1.1.17). Catalysed by ornithine decarboxylase: ODC1 (126024073).

GABA biosynthesis, eukaryotes, putrescine => GABA (module M00135, complete in this genome)
1. Putrescine => N-Acetylputrescine. Reaction R01156. No gene is listed for this step.
2. N-Acetylputrescine => N4-Acetylaminobutanal. N-Acetylputrescine + H2O + Oxygen <=> N4-Acetylaminobutanal + Ammonia + Hydrogen peroxide (R04025, EC 1.4.3.4). Catalysed by monoamine oxidase: MAOA (125999202), MAOB (125999206).
3. N4-Acetylaminobutanal => 4-Acetamidobutanoate. N4-Acetylaminobutanal + NAD+ + H2O <=> 4-Acetamidobutanoate + NADH + H+ (R05050, EC 1.2.1.3). Catalysed by aldehyde dehydrogenase (NAD+): ALDH3A2 (126013692), ALDH1B1 (126023505), ALDH16A1 (126027186), ALDH2 (126031066); aldehyde dehydrogenase family 9 member A1: ALDH9A1 (126013406); aldehyde dehydrogenase family 7 member A1: ALDH7A1 (126006426).
4. 4-Acetamidobutanoate => 4-Aminobutanoate. Reaction R01987. No gene is listed for this step.

Polyamine biosynthesis, arginine => agmatine => putrescine => spermidine (module M00133, partly present)
1. L-Arginine => Agmatine. L-Arginine <=> Agmatine + CO2 (R00566, EC 4.1.1.19). Catalysed by arginine decarboxylase: AZIN2 (126011126).
2. Agmatine => Putrescine. Reaction R01157. No gene is listed for this step.
3. New starting compound: S-Adenosyl-L-methionine => S-Adenosylmethioninamine. S-Adenosyl-L-methionine + H+ <=> S-Adenosylmethioninamine + CO2 (R00178, EC 4.1.1.50). Catalysed by S-adenosylmethionine decarboxylase: AMD1 (126005893), 126011201, 126025522, 126031122.
4. S-Adenosylmethioninamine + Putrescine => Spermidine. S-Adenosylmethioninamine + Putrescine <=> 5'-Methylthioadenosine + Spermidine (R01920, EC 2.5.1.16). Catalysed by spermidine synthase: SRM (126011563).

Further reactions
  L-Glutamate 5-semialdehyde => L-Glutamate. L-Glutamate 5-semialdehyde + NADP+ + H2O <=> L-Glutamate + NADPH + H+ (R13148, EC 1.2.1.88). Catalysed by 1-pyrroline-5-carboxylate dehydrogenase: ALDH4A1 (126006669).
  L-Arginine => N(omega)-Hydroxyarginine. L-Arginine + Oxygen + NADPH + H+ <=> N(omega)-Hydroxyarginine + NADP+ + H2O (R00558, EC 1.14.13.39). Catalysed by nitric-oxide synthase, brain: NOS1 (126030681); nitric-oxide synthase, inducible: NOS2 (126030732); nitric-oxide synthase, endothelial: NOS3 (126021768).
  N(omega)-Hydroxyarginine => Nitric oxide. NADPH + 2 N(omega)-Hydroxyarginine + 2 Oxygen + H+ <=> NADP+ + 2 Nitric oxide + 2 L-Citrulline + 2 H2O (R00111, EC 1.14.13.39). Catalysed by nitric-oxide synthase, brain: NOS1; nitric-oxide synthase, inducible: NOS2; nitric-oxide synthase, endothelial: NOS3.
  4-Guanidinobutanoate <=> 4-Aminobutanoate. 4-Guanidinobutanoate + H2O <=> 4-Aminobutanoate + Urea (R01990, EC 3.5.3.7). Catalysed by taurocyamine/4-guanidinobutanoate/3-guanidinopropanoate hydrolase: AGMAT (126006592).
  4-Aminobutanoate => 4-Guanidinobutanoate. L-Arginine + 4-Aminobutanoate <=> L-Ornithine + 4-Guanidinobutanoate (R01989, EC 2.1.4.1). Catalysed by glycine amidinotransferase: GATM.
  4-Aminobutanoate <=> Homocarnosine. ATP + L-Histidine + 4-Aminobutanoate <=> ADP + Orthophosphate + Homocarnosine (R01991, EC 6.3.2.11). Catalysed by carnosine synthase: CARNS1 (126018368).
  4-Aminobutanoate => Homocarnosine. Homocarnosine + H2O <=> 4-Aminobutanoate + L-Histidine (R01992, EC 3.4.13.18, 3.4.13.20). Catalysed by beta-Ala-His dipeptidase: CNDP1 (126020319); cytosolic nonspecific dipeptidase: CNDP2 (126020324).
  Putrescine => 4-Aminobutyraldehyde. Putrescine + Oxygen + H2O <=> 4-Aminobutyraldehyde + Ammonia + Hydrogen peroxide (R01151, EC 1.4.3.22). Catalysed by diamine oxidase: AOC1 (126002942).
  4-Aminobutyraldehyde => 4-Aminobutanoate. 4-Aminobutyraldehyde + NADP+ + H2O <=> 4-Aminobutanoate + NADPH + H+ (R01986, EC 1.2.1.3). Catalysed by aldehyde dehydrogenase (NAD+): ALDH3A2, ALDH1B1, ALDH16A1, ALDH2; aldehyde dehydrogenase family 9 member A1: ALDH9A1; aldehyde dehydrogenase family 7 member A1: ALDH7A1.
  4-Aminobutyraldehyde => 4-Aminobutanoate. 4-Aminobutyraldehyde + NAD+ + H2O <=> 4-Aminobutanoate + NADH + H+ (R02549, EC 1.2.1.3). Catalysed by aldehyde dehydrogenase (NAD+): ALDH3A2, ALDH1B1, ALDH16A1, ALDH2; aldehyde dehydrogenase family 9 member A1: ALDH9A1; aldehyde dehydrogenase family 7 member A1: ALDH7A1.
  Putrescine => N-Acetylputrescine. Acetyl-CoA + Putrescine <=> CoA + N-Acetylputrescine (R01154, EC 2.3.1.57). Catalysed by diamine N-acetyltransferase: SAT2 (125998020), SAT1 (125998703).
  S-Adenosylmethioninamine + Spermidine => Spermine. S-Adenosylmethioninamine + Spermidine <=> 5'-Methylthioadenosine + Spermine (R02869, EC 2.5.1.22). Catalysed by spermine synthase: SMS (125999387).
  Spermine => Spermidine. Spermine + Oxygen + H2O <=> Spermidine + 3-Aminopropanal + Hydrogen peroxide (R09076, EC 1.5.3.16). Catalysed by spermine oxidase: SMOX (126017510).
  L-Glutamate 5-semialdehyde => L-Glutamate. L-Glutamate 5-semialdehyde + NAD+ + H2O <=> L-Glutamate + NADH + H+ (R00245, EC 1.2.1.88). Catalysed by 1-pyrroline-5-carboxylate dehydrogenase: ALDH4A1.
  (S)-1-Pyrroline-5-carboxylate => L-Glutamate. (S)-1-Pyrroline-5-carboxylate + NAD+ + 2 H2O <=> L-Glutamate + NADH + H+ (R00707, EC 1.2.1.88). Catalysed by 1-pyrroline-5-carboxylate dehydrogenase: ALDH4A1.
  L-Proline => Hydroxyproline. L-Proline + 2-Oxoglutarate + Oxygen <=> Hydroxyproline + Succinate + CO2 (R01252, EC 1.14.11.2). Catalysed by prolyl 4-hydroxylase: P4HA3 (126018152), P4HA2 (126027733), P4HA1 (126030884).
  Hydroxyproline => L-1-Pyrroline-3-hydroxy-5-carboxylate. Hydroxyproline + Quinone <=> L-1-Pyrroline-3-hydroxy-5-carboxylate + Hydroquinone (R03295, EC 1.5.5.3). Catalysed by hydroxyproline dehydrogenase: PRODH2 (126027622).
  L-1-Pyrroline-3-hydroxy-5-carboxylate => Hydroxyproline. Hydroxyproline + NAD+ <=> L-1-Pyrroline-3-hydroxy-5-carboxylate + NADH + H+ (R03291, EC 1.5.1.2). Catalysed by pyrroline-5-carboxylate reductase: PYCR3, PYCR1, PYCR2.
  L-1-Pyrroline-3-hydroxy-5-carboxylate => Hydroxyproline. Hydroxyproline + NADP+ <=> L-1-Pyrroline-3-hydroxy-5-carboxylate + NADPH + H+ (R03293, EC 1.5.1.2). Catalysed by pyrroline-5-carboxylate reductase: PYCR3, PYCR1, PYCR2.
  L-4-Hydroxyglutamate semialdehyde => L-erythro-4-Hydroxyglutamate. L-erythro-4-Hydroxyglutamate + NADH + H+ <=> L-4-Hydroxyglutamate semialdehyde + NAD+ + H2O (R05051, EC 1.2.1.88). Catalysed by 1-pyrroline-5-carboxylate dehydrogenase: ALDH4A1.
  L-erythro-4-Hydroxyglutamate => (4R)-4-Hydroxy-2-oxoglutarate. L-erythro-4-Hydroxyglutamate + 2-Oxoglutarate <=> (4R)-4-Hydroxy-2-oxoglutarate + L-Glutamate (R05052, EC 2.6.1.1). Catalysed by aspartate aminotransferase, cytoplasmic: GOT1 (125994772), GOT1L1 (126007251); aspartate aminotransferase, mitochondrial: 126022095, GOT2 (126027151).
  (4R)-4-Hydroxy-2-oxoglutarate => Glyoxylate + Pyruvate. (4R)-4-Hydroxy-2-oxoglutarate <=> Pyruvate + Glyoxylate (R00471, EC 4.1.3.16). Catalysed by 4-hydroxy-2-oxoglutarate aldolase: HOGA1 (125994794).
  L-1-Pyrroline-3-hydroxy-5-carboxylate => L-erythro-4-Hydroxyglutamate. L-1-Pyrroline-3-hydroxy-5-carboxylate + NAD+ + 2 H2O <=> L-erythro-4-Hydroxyglutamate + NADH + H+ (R04444, EC 1.2.1.88). Catalysed by 1-pyrroline-5-carboxylate dehydrogenase: ALDH4A1.
  L-1-Pyrroline-3-hydroxy-5-carboxylate => L-erythro-4-Hydroxyglutamate. L-1-Pyrroline-3-hydroxy-5-carboxylate + NADP+ + 2 H2O <=> L-erythro-4-Hydroxyglutamate + NADPH + H+ (R04445, EC 1.2.1.88). Catalysed by 1-pyrroline-5-carboxylate dehydrogenase: ALDH4A1.
  D-Proline => 1-Pyrroline-2-carboxylate. D-Proline + Oxygen <=> 1-Pyrroline-2-carboxylate + Hydrogen peroxide (R02894, EC 1.4.3.3). Catalysed by D-amino-acid oxidase: DAO (126031117).
  Peptide => L-Proline. Peptide + H2O <=> L-Proline + Peptide (R00135, EC 3.4.11.5). Catalysed by cytosol aminopeptidase: LAP3 (126032308).
  trans-3-Hydroxy-L-proline => 1-Pyrroline-2-carboxylate. trans-3-Hydroxy-L-proline <=> 1-Pyrroline-2-carboxylate + H2O (R04374, EC 4.2.1.77). Catalysed by trans-L-3-hydroxyproline dehydratase: L3HYPDH (126003918).

Compounds on the reference map, across all species
Peptide; S-Adenosyl-L-methionine; Pyruvate; L-Glutamate; Glyoxylate; L-Arginine; L-Ornithine; Urea; Putrescine; L-Proline; Agmatine; Sarcosine; p-Coumaroyl-CoA; Creatine; Spermidine; 4-Aminobutanoate; Feruloyl-CoA; 5-Aminopentanoate; N-Carbamoylputrescine; L-Aspartate 4-semialdehyde; Nitric oxide; 4-Aminobutyraldehyde; Guanidinoacetate; Spermine; D-Proline; Creatinine; Homocarnosine; 1,3-Diaminopropane; 4-Guanidinobutanoate; N-Carbamoylsarcosine; 5-Amino-2-oxopentanoic acid; S-Adenosylmethioninamine; Hydroxyproline; L-Glutamate 5-semialdehyde; N-Acetyl-L-glutamate 5-semialdehyde; Nopaline; Phosphocreatine; N-Methylhydantoin; 4-Guanidinobutanal; N-Acetylputrescine; 4-Acetamidobutanoate; 4-Guanidinobutanamide; Phosphoguanidinoacetate; L-Glutamyl 5-phosphate; N2-Succinyl-L-arginine; Norspermidine; N2-Succinyl-L-ornithine; 1-Pyrroline-2-carboxylate; 5-Guanidino-2-oxopentanoate; (S)-1-Pyrroline-5-carboxylate; Octopine; L-1-Pyrroline-3-hydroxy-5-carboxylate; trans-3-Hydroxy-L-proline; N-Succinyl-L-glutamate; N-Succinyl-L-glutamate 5-semialdehyde; N(omega)-Hydroxyarginine; N4-Acetylaminobutanal; L-4-Hydroxyglutamate semialdehyde; L-Arginine phosphate; (4R)-4-Hydroxy-2-oxoglutarate; L-erythro-4-Hydroxyglutamate; Feruloylputrescine; gamma-L-Glutamylputrescine; gamma-Glutamyl-gamma-aminobutyraldehyde; 4-(L-gamma-Glutamylamino)butanoate; Carboxyspermidine; Carboxynorspermidine; p-Coumaroylputrescine; cis-3-Hydroxy-L-proline; N1-(3-Aminopropyl)agmatine; N1-[(S)-3-amino-3-carboxypropyl]agmatine

Modules complete in this genome
  Polyamine biosynthesis, arginine => ornithine => putrescine (M00134)
  GABA biosynthesis, eukaryotes, putrescine => GABA (M00135)
  Creatine pathway (M00047)
  Proline biosynthesis, glutamate => proline (M00015)
  Proline degradation, proline => glutamate (M00970)
  Proline metabolism (M00972)

Related pathways
  Citrate cycle (TCA cycle); Arginine biosynthesis; Alanine, aspartate and glutamate metabolism; Glycine, serine and threonine metabolism; Cysteine and methionine metabolism; Lysine degradation; beta-Alanine metabolism; D-Amino acid metabolism; Glutathione metabolism; Glyoxylate and dicarboxylate metabolism; Butanoate metabolism; Pantothenate and CoA biosynthesis
